Sterol Biosynthesis in Flavobacterium saccharophilum DSM 1811
Subsystem of EMBL GEMs Flavobacterium saccharophilum DSM 1811, a genome-scale metabolic model of Flavobacterium saccharophilum DSM 1811. It holds 3 reactions and 2 genes.
The model file names no subsystems; reactions are grouped by the subsystem or pathway that their identifiers have in BiGG, VMH, KEGG or MetaCyc, so a group may be only a fragment of its pathway.

1. Mevalonate kinase  atp, EC 2.7.1.36
   ATP + R Mevalonate → ADP + H+ + R 5 Phosphomevalonate  (cytosol)
   Genes: WP_072971620.1

2. Phosphomevalonate kinase, EC 2.7.4.2
   ATP + R 5 Phosphomevalonate → ADP + R 5 Diphosphomevalonate  (cytosol)

3. Diphosphomevalonate decarboxylase, EC 4.1.1.33
   ATP + R 5 Diphosphomevalonate → ADP + CO2 + Isopentenyl diphosphate + Phosphate  (cytosol)
   Genes: WP_072970324.1